Threonine and Lysine Metabolism in Dehalogenimonas formicexedens NSZ 14
Subsystem of EMBL GEMs Dehalogenimonas formicexedens NSZ 14, a genome-scale metabolic model of Dehalogenimonas formicexedens NSZ 14. It holds 12 reactions and 12 genes.
The model file names no subsystems; reactions are grouped by the subsystem or pathway that their identifiers have in BiGG, VMH, KEGG or MetaCyc, so a group may be only a fragment of its pathway.

reaction | equation | compartment | EC | gene rule | PMID
ASPK: Aspartate kinase | L-Aspartate + ATP <=> 4-Phospho-L-aspartate + ADP | cytosol | 2.7.2.4 | WP_076003218.1 | -
ASAD: Aspartate-semialdehyde dehydrogenase | L-Aspartate 4-semialdehyde + NADP+ + Phosphate <=> 4-Phospho-L-aspartate + H+ + NADPH | cytosol | 1.2.1.11 | WP_076005085.1 | -
ATHRDHr: L-allo-threonine dehydrogenase | L-Allo-threonine + NADP+ <=> L-2-Amino-3-oxobutanoate + H+ + NADPH | cytosol | 1.1.1.381 | WP_099092357.1 | -
HSDy: Homoserine dehydrogenase (NADPH) | L-Homoserine + NADP+ <=> L-Aspartate 4-semialdehyde + H+ + NADPH | cytosol | 1.1.1.3 | WP_076004098.1 | -
DHDPS: Dihydrodipicolinate synthase | L-Aspartate 4-semialdehyde + Pyruvate => 2,3-Dihydrodipicolinate + H+ + 2 H2O | cytosol | - | WP_076004192.1 | -
DHDPRy: Dihydrodipicolinate reductase (NADPH) | 2,3-Dihydrodipicolinate + H+ + NADPH => NADP+ + 2,3,4,5-Tetrahydrodipicolinate | cytosol | 1.3.1.26 | WP_076004191.1 | -
THDPS: Tetrahydrodipicolinate succinylase | H2O + Succinyl-CoA + 2,3,4,5-Tetrahydrodipicolinate => CoA + N-Succinyl-2-L-amino-6-oxoheptanedioate | cytosol | 2.3.1.117 | WP_076004720.1 | -
SDPTA: Succinyldiaminopimelate transaminase | 2-Oxoglutarate + N-Succinyl-LL-2,6-diaminoheptanedioate <=> L-Glutamate + N-Succinyl-2-L-amino-6-oxoheptanedioate | cytosol | 2.6.1.17 | WP_076003917.1 | -
SDPDS: Succinyl-diaminopimelate desuccinylase | H2O + N-Succinyl-LL-2,6-diaminoheptanedioate => LL-2,6-Diaminoheptanedioate + Succinate | cytosol | 3.5.1.18 | WP_076004356.1 | -
DAPE: Diaminopimelate epimerase | LL-2,6-Diaminoheptanedioate <=> Meso-2,6-Diaminoheptanedioate | cytosol | 5.1.1.7 | WP_076003916.1 | -
DAPDC: Diaminopimelate decarboxylase | Meso-2,6-Diaminoheptanedioate + H+ => CO2 + L-Lysine | cytosol | 4.1.1.20 | WP_076005053.1 | -
THRS: Threonine synthase | H2O + O-Phospho-L-homoserine => Phosphate + L-Threonine | cytosol | 4.2.3.1 | WP_076004097.1 | -